Organism: Amborella trichopoda
Source: MapMan bin assignment (PLAZA 5.0)

Genes assigned to this bin (5):
ATR0115G007 ATR0326G063 ATR0564G463 ATR0743G206 ATR1098G056

MapMan bin: Protein homeostasis > ubiquitin-proteasome system > ubiquitin-fold protein conjugation > ubiquitin conjugation (ubiquitylation) > ubiquitin-ligase E3 activities > RING-domain E3 ligase activities > RING-v-class E3 ligase
Identifier: 19.2.2.1.4.3.4
Parent bin: Protein homeostasis > ubiquitin-proteasome system > ubiquitin-fold protein conjugation > ubiquitin conjugation (ubiquitylation) > ubiquitin-ligase E3 activities > RING-domain E3 ligase activities
